Glycine biosynthesis in Nocardioides albidus

Class: Amino-acid biosynthesis. Proteins placed by automatic annotation (unreviewed entries).

Sub-pathway: glycine from L-serine
Step 1 of 1: glycine hydroxymethyltransferase (EC 2.1.2.1). Genes: glyA (FHP29_11250, A0A5C4VU95)
  (6R)-5,10-methylene-5,6,7,8-tetrahydrofolate + glycine + H2O = (6S)-5,6,7,8-tetrahydrofolate + L-serine [RHEA:15481]
